L-phenylalanine biosynthesis in Helicobacter fennelliae MRY12-0050

Class: Amino-acid biosynthesis. Proteins placed by automatic annotation (unreviewed entries).

Sub-pathway: phenylpyruvate from prephenate
Step 1 of 1: prephenate dehydratase (EC 4.2.1.51); chorismate mutase (EC 5.4.99.5). Genes: HFN_0283 (T1DW60)
  prephenate + H(+) = 3-phenylpyruvate + CO2 + H2O [RHEA:21648]
  chorismate = prephenate [RHEA:13897]
